Peptidoglycan biosynthesis in Abyssibacter profundi

Class: Cell wall biogenesis. Proteins placed by automatic annotation (unreviewed entries).

Member: D-alanine--D-alanine ligase (EC 6.3.2.4). Genes: ddl (DEH80_06975, A0A363UMB3)
  2 D-alanine + ATP = D-alanyl-D-alanine + ADP + phosphate + H(+) [RHEA:11224]
Member: UDP-N-acetylmuramate dehydrogenase (EC 1.3.1.98). Genes: murB (DEH80_06970, A0A363UMC7)
  UDP-N-acetyl-alpha-D-muramate + NADP(+) = UDP-N-acetyl-3-O-(1-carboxyvinyl)-alpha-D-glucosamine + NADPH + H(+) [RHEA:12248]
Member: glutamate racemase (EC 5.1.1.3). Genes: murI (DEH80_13995, A0A383XR81)
  L-glutamate = D-glutamate [RHEA:12813]
Member: UDP-N-acetylmuramoyl-L-alanine--D-glutamate ligase (EC 6.3.2.9). Genes: murD (DEH80_06950, A0A363UMR5)
  UDP-N-acetyl-alpha-D-muramoyl-L-alanine + D-glutamate + ATP = UDP-N-acetyl-alpha-D-muramoyl-L-alanyl-D-glutamate + ADP + phosphate + H(+) [RHEA:16429]
Member: UDP-N-acetylglucosamine 1-carboxyvinyltransferase (EC 2.5.1.7). Genes: murA (DEH80_06850, A0A363UMA6)
  phosphoenolpyruvate + UDP-N-acetyl-alpha-D-glucosamine = UDP-N-acetyl-3-O-(1-carboxyvinyl)-alpha-D-glucosamine + phosphate [RHEA:18681]
Member: UDP-N-acetylmuramate--L-alanine ligase (EC 6.3.2.8). Genes: murC (DEH80_06965, A0A363UMA8)
  UDP-N-acetyl-alpha-D-muramate + L-alanine + ATP = UDP-N-acetyl-alpha-D-muramoyl-L-alanine + ADP + phosphate + H(+) [RHEA:23372]
Member: UDP-N-acetylmuramoyl-L-alanyl-D-glutamate--2,6-diaminopimelate ligase (EC 6.3.2.13). Genes: murE (DEH80_06935, A0A363UMQ1)
  UDP-N-acetyl-alpha-D-muramoyl-L-alanyl-D-glutamate + meso-2,6-diaminopimelate + ATP = UDP-N-acetyl-alpha-D-muramoyl-L-alanyl-gamma-D-glutamyl-meso-2,6-diaminopimelate + ADP + phosphate + H(+) [RHEA:23676]
Member: peptidoglycan glycosyltransferase (EC 2.4.99.28). Genes: mrdB (DEH80_11295, A0A363UJS2), DEH80_06455 (A0A363UM31), ftsW (DEH80_06955, A0A363UMQ7), mrcB (DEH80_02650, A0A363UPL0), mtgA (DEH80_01305, A0A363UQR3)
  [GlcNAc-(1->4)-Mur2Ac(oyl-L-Ala-gamma-D-Glu-L-Lys-D-Ala-D-Ala)](n)-di-trans,octa-cis-undecaprenyl diphosphate + beta-D-GlcNAc-(1->4)-Mur2Ac(oyl-L-Ala-gamma-D-Glu-L-Lys-D-Ala-D-Ala)-di-trans,octa-cis-undecaprenyl diphosphate = [GlcNAc-(1->4)-Mur2Ac(oyl-L-Ala-gamma-D-Glu-L-Lys-D-Ala-D-Ala)](n+1)-di-trans,octa-cis-undecaprenyl diphosphate + di-trans,octa-cis-undecaprenyl diphosphate + H(+) [RHEA:23708]
Member: UDP-N-acetylmuramoyl-tripeptide--D-alanyl-D-alanine ligase (EC 6.3.2.10). Genes: murF (DEH80_06940, A0A363UMA1)
  D-alanyl-D-alanine + UDP-N-acetyl-alpha-D-muramoyl-L-alanyl-gamma-D-glutamyl-meso-2,6-diaminopimelate + ATP = UDP-N-acetyl-alpha-D-muramoyl-L-alanyl-gamma-D-glutamyl-meso-2,6-diaminopimeloyl-D-alanyl-D-alanine + ADP + phosphate + H(+) [RHEA:28374]
Member: phospho-N-acetylmuramoyl-pentapeptide-transferase (EC 2.7.8.13). Genes: mraY (DEH80_06945, A0A363UMA9)
  UDP-N-acetyl-alpha-D-muramoyl-L-alanyl-gamma-D-glutamyl-meso-2,6-diaminopimeloyl-D-alanyl-D-alanine + di-trans,octa-cis-undecaprenyl phosphate = di-trans,octa-cis-undecaprenyl diphospho-N-acetyl-alpha-D-muramoyl-L-alanyl-D-glutamyl-meso-2,6-diaminopimeloyl-D-alanyl-D-alanine + UMP [RHEA:28386]
Member: undecaprenyldiphospho-muramoylpentapeptide beta-N-acetylglucosaminyltransferase (EC 2.4.1.227). Genes: murG (DEH80_06960, A0A363UMA2)
  di-trans,octa-cis-undecaprenyl diphospho-N-acetyl-alpha-D-muramoyl-L-alanyl-D-glutamyl-meso-2,6-diaminopimeloyl-D-alanyl-D-alanine + UDP-N-acetyl-alpha-D-glucosamine = di-trans,octa-cis-undecaprenyl diphospho-[N-acetyl-alpha-D-glucosaminyl-(1->4)]-N-acetyl-alpha-D-muramoyl-L-alanyl-D-glutamyl-meso-2,6-diaminopimeloyl-D-alanyl-D-alanine + UDP + H(+) [RHEA:31227]
Other members. Genes: mrdA (DEH80_11290, A0A363UJS9), DEH80_11310 (A0A363UK19), DEH80_10560 (A0A363UK89), DEH80_08940 (A0A363UKL4), DEH80_06075 (A0A363ULX5), ftsI (DEH80_06930, A0A363UMA0), DEH80_03885 (A0A363UNS7), DEH80_04440 (A0A363UP17), mviN (DEH80_02325, A0A363UPF2), DEH80_00190 (A0A363UQ62)
